Pathway: Glycerophospholipid metabolism - Tupaia chinensis (Chinese tree shrew)
KEGG pathway tup00564
Organism: Tupaia chinensis (Chinese tree shrew) (Eukaryotes > Animals > Mammals > Scandentia)
Genes are placed on KEGG's reference pathway by orthology. The organism may not use every step.
Class: Metabolism > Lipid metabolism

Phosphatidylcholine (PC) biosynthesis, choline => PC (module M00090, complete in this genome):
1) Choline => Choline phosphate. ATP + Choline <=> ADP + Choline phosphate (R01021, EC 2.7.1.32). Catalysed by choline/ethanolamine kinase: CHKA (102474283), CHKB (102482019).
2) Choline phosphate => CDP-choline. CTP + Choline phosphate <=> Diphosphate + CDP-choline (R01890, EC 2.7.7.15). Catalysed by choline-phosphate cytidylyltransferase: PCYT1A (102479349), PCYT1B (102483565).
3) CDP-choline => Phosphatidylcholine. CDP-choline + 1,2-Diacyl-sn-glycerol <=> CMP + Phosphatidylcholine (R01321, EC 2.7.8.2). Catalysed by diacylglycerol cholinephosphotransferase: CHPT1 (102485648); choline/ethanolamine phosphotransferase: CEPT1 (102499314).

Phosphatidylcholine (PC) biosynthesis, PE => PC (module M00091, complete in this genome):
1) Phosphatidylethanolamine => Phosphatidyl-N-methylethanolamine. S-Adenosyl-L-methionine + Phosphatidylethanolamine <=> S-Adenosyl-L-homocysteine + Phosphatidyl-N-methylethanolamine (R02056, EC 2.1.1.17). Catalysed by phosphatidylethanolamine/phosphatidyl-N-methylethanolamine N-methyltransferase: PEMT (102468555).
2) Phosphatidyl-N-methylethanolamine => Phosphatidyl-N-dimethylethanolamine. S-Adenosyl-L-methionine + Phosphatidyl-N-methylethanolamine <=> S-Adenosyl-L-homocysteine + Phosphatidyl-N-dimethylethanolamine (R03424, EC 2.1.1.71). Catalysed by phosphatidylethanolamine/phosphatidyl-N-methylethanolamine N-methyltransferase: PEMT.
3) Phosphatidyl-N-dimethylethanolamine => Phosphatidylcholine. S-Adenosyl-L-methionine + Phosphatidyl-N-dimethylethanolamine <=> S-Adenosyl-L-homocysteine + Phosphatidylcholine (R01320, EC 2.1.1.71). Catalysed by phosphatidylethanolamine/phosphatidyl-N-methylethanolamine N-methyltransferase: PEMT.

Phosphatidylethanolamine (PE) biosynthesis, ethanolamine => PE (module M00092, complete in this genome):
1) Ethanolamine => Ethanolamine phosphate. ATP + Ethanolamine <=> ADP + Ethanolamine phosphate (R01468, EC 2.7.1.82). Catalysed by ethanolamine kinase: ETNK1 (102483781), ETNK2 (102486250); choline/ethanolamine kinase: CHKA, CHKB.
2) Ethanolamine phosphate => CDP-ethanolamine. CTP + Ethanolamine phosphate <=> Diphosphate + CDP-ethanolamine (R02038, EC 2.7.7.14). Catalysed by ethanolamine-phosphate cytidylyltransferase: PCYT2 (102487634).
3) CDP-ethanolamine => Phosphatidylethanolamine. CDP-ethanolamine + 1,2-Diacyl-sn-glycerol <=> CMP + Phosphatidylethanolamine (R02057, EC 2.7.8.1). Catalysed by ethanolaminephosphotransferase: SELENOI (102471522); choline/ethanolamine phosphotransferase: CEPT1.

Phosphatidylethanolamine (PE) biosynthesis, PA => PS => PE (module M00093, partly present):
1) Phosphatidate => CDP-diacylglycerol. CTP + Phosphatidate <=> Diphosphate + CDP-diacylglycerol (R01799, EC 2.7.7.41). Catalysed by phosphatidate cytidylyltransferase: CDS1 (102476553), 102482204.
2) CDP-diacylglycerol => Phosphatidylserine. Reaction R01800. No gene is listed for this step.
3) Phosphatidylserine => Phosphatidylethanolamine. Phosphatidylserine <=> Phosphatidylethanolamine + CO2 (R02055, EC 4.1.1.65). Catalysed by phosphatidylserine decarboxylase: PISD (102479409).

Further reactions:
* Choline => Acetylcholine. Acetyl-CoA + Choline <=> CoA + Acetylcholine (R01023, EC 2.3.1.6). Catalysed by choline O-acetyltransferase: CHAT (102490742).
* Acetylcholine => Choline. Acetylcholine + H2O <=> Choline + Acetate (R01026, EC 3.1.1.7). Catalysed by acetylcholinesterase: ACHE (102479743).
* Choline phosphate => Choline. Choline phosphate + H2O <=> Choline + Orthophosphate (R06871, EC 3.1.3.75). Catalysed by phosphoethanolamine/phosphocholine phosphatase: PHOSPHO1 (102493382).
* Phosphatidylcholine => Phosphatidate. Phosphatidylcholine + H2O <=> Phosphatidate + Choline (R01310, EC 3.1.4.4). Catalysed by phospholipase D1/2: PLD1 (102495205), PLD2 (102499889); phospholipase D3/4: PLD3 (102473318).
* Phosphatidate => 1,2-Diacyl-sn-glycerol. Phosphatidate + H2O <=> 1,2-Diacyl-sn-glycerol + Orthophosphate (R02239, EC 3.1.3.4). Catalysed by phospholipid phosphatase: PLPP2 (102489550), PLPP1 (102499580), PLPP3 (102500387); phosphatidate phosphatase LPIN: LPIN2 (102469675), LPIN3 (102471506), LPIN1 (102488453); diacylglycerol diphosphate phosphatase / phosphatidate phosphatase: PLPP4 (102488895).
* 1,2-Diacyl-sn-glycerol => Phosphatidate. ATP + 1,2-Diacyl-sn-glycerol <=> ADP + Phosphatidate (R02240, EC 2.7.1.107). Catalysed by diacylglycerol kinase (ATP): DGKQ (102468672), DGKI (102472793), DGKG (102473594), DGKD (102473856), DGKB (102488271), DGKK (102495834), DGKZ (102497040), DGKA (102497667), DGKE (102498108), DGKH (102498793).
* Phosphatidylcholine => 1-Acyl-sn-glycero-3-phosphocholine. Phosphatidylcholine + H2O <=> 1-Acyl-sn-glycero-3-phosphocholine + Fatty acid (R01315, EC 3.1.1.4). Catalysed by secretory phospholipase A2: PLA2G3 (102475773), PLA2G10 (102476007), PLA2G12A (102480654), PLA2G12B (102488847), PLA2G2F (102496651), PLA2G5 (102497076), PLA2G2C (102499549), PLA2G2D (102501355), PLA2G1B (102501534), PLA2G2A (102501775), PLA2G2E (102502195); phospholipase B1, membrane-associated: PLB1 (102501362); cytosolic phospholipase A2: PLA2G4E (102470223), PLA2G4F (102470647), PLA2G4D (102471767), JMJD7 (102472618), PLA2G4C (102473333), PLA2G4A (102477396); calcium-independent phospholipase A2: PLA2G6 (102488703); HRAS-like suppressor 3: PLA2G16 (102485578).
* 1-Acyl-sn-glycero-3-phosphocholine => Phosphatidylcholine. Acyl-CoA + 1-Acyl-sn-glycero-3-phosphocholine <=> CoA + Phosphatidylcholine (R01318, EC 2.3.1.23). Catalysed by lysophosphatidylcholine acyltransferase / lyso-PAF acetyltransferase: LPCAT1 (102469903), LPCAT2 (102483475), 102490658; lysophospholipid acyltransferase: LPCAT4 (102501722); lysophospholipid acyltransferase 5: LPCAT3 (102497710).
* Phosphatidylcholine => 2-Acyl-sn-glycero-3-phosphocholine. Phosphatidylcholine + H2O <=> 2-Acyl-sn-glycero-3-phosphocholine + Fatty acid (R01316, EC 3.1.1.32). Catalysed by HRAS-like suppressor 3: PLA2G16.
* Phosphatidylcholine => 1-Acyl-sn-glycero-3-phosphocholine. Phosphatidylcholine + Sterol <=> 1-Acyl-sn-glycero-3-phosphocholine + Steryl ester (R02114, EC 2.3.1.43). Catalysed by lecithin-cholesterol acyltransferase: LCAT (102475836).
* 1-Acyl-sn-glycero-3-phosphocholine => sn-Glycero-3-phosphocholine. 1-Acyl-sn-glycero-3-phosphocholine + H2O <=> sn-Glycero-3-phosphocholine + Fatty acid (R02746, EC 3.1.1.5). Catalysed by lysophospholipase I: 102478841, LYPLA1 (102499231); lysophospholipase III: PLA2G15 (102480171); phospholipase B1, membrane-associated: PLB1; lysophospholipid hydrolase: PNPLA6 (102503261).
* sn-Glycero-3-phosphocholine => sn-Glycerol 3-phosphate + Choline. sn-Glycero-3-phosphocholine + H2O <=> Choline + sn-Glycerol 3-phosphate (R01030, EC 3.1.4.2). Catalysed by glycerophosphocholine phosphodiesterase GPCPD1: GPCPD1 (102476992); glycerophosphocholine phosphodiesterase: GDPD5 (102492473).
* sn-Glycerol 3-phosphate <=> Glycerone phosphate. sn-Glycerol 3-phosphate + NAD+ <=> Glycerone phosphate + NADH + H+ (R00842, EC 1.1.1.8). Catalysed by glycerol-3-phosphate dehydrogenase (NAD+): GPD1 (102482961), GPD1L (102497326).
* Glycerone phosphate => Acylglycerone phosphate. Acyl-CoA + Glycerone phosphate <=> CoA + Acylglycerone phosphate (R01013, EC 2.3.1.42). Catalysed by glyceronephosphate O-acyltransferase: GNPAT (102468980).
* 1-Acyl-sn-glycerol 3-phosphate => Phosphatidate. Phosphatidate + CoA <=> 1-Acyl-sn-glycerol 3-phosphate + Acyl-CoA (R02241, EC 2.3.1.51). Catalysed by lysophosphatidate acyltransferase: AGPAT2 (102482776), AGPAT1 (102485189); lysocardiolipin and lysophospholipid acyltransferase: LCLAT1 (102474403); lysophospholipid acyltransferase 1/2: MBOAT2 (102480052), MBOAT1 (102498992); lysophosphatidic acid acyltransferase / lysophosphatidylinositol acyltransferase: AGPAT3 (102479882), AGPAT4 (102500712); lysophosphatidiate acyltransferase: AGPAT5 (102498077).
* sn-Glycerol 3-phosphate <=> Glycerone phosphate. sn-Glycerol 3-phosphate + FAD <=> Glycerone phosphate + FADH2 (R00848, EC 1.1.5.3). Catalysed by glycerol-3-phosphate dehydrogenase: GPD2 (102471148).
* sn-Glycerol 3-phosphate => 1-Acyl-sn-glycerol 3-phosphate. sn-Glycerol 3-phosphate + Acyl-CoA <=> 1-Acyl-sn-glycerol 3-phosphate + CoA (R00851, EC 2.3.1.15). Catalysed by glycerol-3-phosphate O-acyltransferase 1/2: GPAM (102468621), GPAT2 (102495991); glycerol-3-phosphate O-acyltransferase 3/4: GPAT4 (102472461), GPAT3 (102497545).
* CDP-glycerol => sn-Glycerol 3-phosphate. CDP-glycerol + H2O <=> CMP + sn-Glycerol 3-phosphate (R00855, EC 3.6.1.16). Catalysed by manganese-dependent ADP-ribose/CDP-alcohol diphosphatase: ADPRM (102478915).
* Phosphatidylcholine => Phosphatidylserine. Phosphatidylcholine + L-Serine <=> Phosphatidylserine + Choline (R07377). Catalysed by phosphatidylserine synthase 1: PTDSS1 (102498708).
* Phosphatidylserine => 2-Acyl-sn-glycero-3-phosphoserine. Phosphatidylserine + H2O <=> 2-Acyl-sn-glycero-3-phosphoserine + Fatty acid (R04034, EC 3.1.1.111, 3.1.1.32). Catalysed by phosphatidylserine sn-1 acylhydrolase: PLA1A (102473695); HRAS-like suppressor 3: PLA2G16.
* 2-Acyl-sn-glycero-3-phosphocholine => sn-Glycero-3-phosphocholine. 2-Acyl-sn-glycero-3-phosphocholine + H2O <=> sn-Glycero-3-phosphocholine + Fatty acid (R02747, EC 3.1.1.5). Catalysed by lysophospholipase II: LYPLA2 (102488745); phospholipase B1, membrane-associated: PLB1; lysophospholipid hydrolase: PNPLA6.
* Phosphatidylethanolamine => Phosphatidate. Phosphatidylethanolamine + H2O <=> Ethanolamine + Phosphatidate (R02051, EC 3.1.4.4). Catalysed by phospholipase D1/2: PLD1, PLD2; phospholipase D3/4: PLD3.
* Phosphatidylethanolamine => Ethanolamine phosphate + 1,2-Diacyl-sn-glycerol. Phosphatidylethanolamine + H2O <=> 1,2-Diacyl-sn-glycerol + Ethanolamine phosphate (R02052, EC 3.1.4.62). Catalysed by sphingomyelin synthase / ceramide phosphoethanolamine synthase / phosphatidylethanolamine phospholipase C: SGMS2 (102484900), SGMS1 (102485341); ceramide phosphoethanolamine synthase / phosphatidylethanolamine phospholipase C: SAMD8 (102476411).
* Ethanolamine phosphate => Acetaldehyde. Ethanolamine phosphate + H2O <=> Acetaldehyde + Ammonia + Orthophosphate (R00748, EC 4.2.3.2). Catalysed by ethanolamine-phosphate phospho-lyase: ETNPPL (102477402).
* Ethanolamine phosphate => Ethanolamine. Ethanolamine phosphate + H2O <=> Ethanolamine + Orthophosphate (R06870, EC 3.1.3.75). Catalysed by phosphoethanolamine/phosphocholine phosphatase: PHOSPHO1.
* Phosphatidylethanolamine => 1-Acyl-sn-glycero-3-phosphoethanolamine. Phosphatidylethanolamine + H2O <=> 1-Acyl-sn-glycero-3-phosphoethanolamine + Fatty acid (R02053, EC 3.1.1.4). Catalysed by secretory phospholipase A2: PLA2G3, PLA2G10, PLA2G12A, PLA2G12B, PLA2G2F, PLA2G5, PLA2G2C, PLA2G2D, PLA2G1B, PLA2G2A, PLA2G2E; phospholipase B1, membrane-associated: PLB1; cytosolic phospholipase A2: PLA2G4E, PLA2G4F, PLA2G4D, JMJD7, PLA2G4C, PLA2G4A; calcium-independent phospholipase A2: PLA2G6; HRAS-like suppressor 3: PLA2G16.
* 1-Acyl-sn-glycero-3-phosphoethanolamine => sn-Glycero-3-phosphoethanolamine. 1-Acyl-sn-glycero-3-phosphoethanolamine + H2O <=> Fatty acid + sn-Glycero-3-phosphoethanolamine (R03416, EC 3.1.1.5). Catalysed by lysophospholipase I: 102478841, LYPLA1; phospholipase B1, membrane-associated: PLB1; lysophospholipid hydrolase: PNPLA6.
* sn-Glycero-3-phosphoethanolamine => Ethanolamine + sn-Glycerol 3-phosphate. sn-Glycero-3-phosphoethanolamine + H2O <=> Ethanolamine + sn-Glycerol 3-phosphate (R01470, EC 3.1.4.2). Catalysed by glycerophosphocholine phosphodiesterase GPCPD1: GPCPD1; glycerophosphocholine phosphodiesterase: GDPD5.
* 1-Acyl-sn-glycero-3-phosphoethanolamine => Phosphatidylethanolamine. Phosphatidylethanolamine + CoA <=> 1-Acyl-sn-glycero-3-phosphoethanolamine + Acyl-CoA (R04480, EC 2.3.1.23). Catalysed by lysophospholipid acyltransferase: LPCAT4; lysophospholipid acyltransferase 5: LPCAT3; lysophospholipid acyltransferase 1/2: MBOAT2, MBOAT1.
* Phosphatidylethanolamine => 2-Acyl-sn-glycero-3-phosphoethanolamine. Phosphatidylethanolamine + H2O <=> 2-Acyl-sn-glycero-3-phosphoethanolamine + Fatty acid (R02054, EC 3.1.1.32). Catalysed by HRAS-like suppressor 3: PLA2G16.
* 2-Acyl-sn-glycero-3-phosphoethanolamine => sn-Glycero-3-phosphoethanolamine. 2-Acyl-sn-glycero-3-phosphoethanolamine + H2O <=> Fatty acid + sn-Glycero-3-phosphoethanolamine (R03417, EC 3.1.1.5). Catalysed by lysophospholipase II: LYPLA2; phospholipase B1, membrane-associated: PLB1; lysophospholipid hydrolase: PNPLA6.
* Phosphatidylethanolamine => Phosphatidylserine. Phosphatidylethanolamine + L-Serine <=> Phosphatidylserine + Ethanolamine (R07376, EC 2.7.8.29). Catalysed by phosphatidylserine synthase 2: PTDSS2 (102474211).
* CDP-diacylglycerol => Phosphatidylglycerophosphate. CDP-diacylglycerol + sn-Glycerol 3-phosphate <=> CMP + Phosphatidylglycerophosphate (R01801, EC 2.7.8.5). Catalysed by CDP-diacylglycerol---glycerol-3-phosphate 3-phosphatidyltransferase: PGS1 (102502627).
* CDP-diacylglycerol + Phosphatidylglycerol => Cardiolipin. Phosphatidylglycerol + CDP-diacylglycerol <=> Cardiolipin + CMP (R02030, EC 2.7.8.41). Catalysed by cardiolipin synthase (CMP-forming): CRLS1 (102474494).
* Monolysocardiolipin => Cardiolipin. Acyl-CoA + Monolysocardiolipin <=> CoA + Cardiolipin (R09037, EC 2.3.1.-). Catalysed by monolysocardiolipin acyltransferase: TAFAZZIN (102491591); lysocardiolipin and lysophospholipid acyltransferase: LCLAT1.
* CDP-diacylglycerol => 1-Phosphatidyl-D-myo-inositol. CDP-diacylglycerol + myo-Inositol <=> CMP + 1-Phosphatidyl-D-myo-inositol (R01802, EC 2.7.8.11). Catalysed by CDP-diacylglycerol--inositol 3-phosphatidyltransferase: CDIPT (102477688).
* 1-Acylglycerophosphoinositol => 1-Phosphatidyl-D-myo-inositol. Acyl-CoA + 1-Acylglycerophosphoinositol <=> CoA + 1-Phosphatidyl-D-myo-inositol (R09034, EC 2.3.1.-). Catalysed by lysocardiolipin and lysophospholipid acyltransferase: LCLAT1; lysophospholipid acyltransferase 7: MBOAT7 (102499688); lysophosphatidic acid acyltransferase / lysophosphatidylinositol acyltransferase: AGPAT3, AGPAT4.
* 1-Acyl-sn-glycero-3-phosphoserine => Phosphatidylserine. Acyl-CoA + 1-Acyl-sn-glycero-3-phosphoserine <=> CoA + Phosphatidylserine (R09035, EC 2.3.1.-). Catalysed by lysophospholipid acyltransferase: LPCAT4; lysophospholipid acyltransferase 5: LPCAT3; lysophospholipid acyltransferase 1/2: MBOAT2, MBOAT1.
* 1-Acyl-sn-glycero-3-phosphoglycerol => Phosphatidylglycerol. Acyl-CoA + 1-Acyl-sn-glycero-3-phosphoglycerol <=> CoA + Phosphatidylglycerol (R09036, EC 2.3.1.-). Catalysed by lysophosphatidylcholine acyltransferase / lyso-PAF acetyltransferase: LPCAT1, LPCAT2, 102490658; lysophospholipid acyltransferase: LPCAT4; lysocardiolipin and lysophospholipid acyltransferase: LCLAT1; lysophosphatidylglycerol acyltransferase 1: LPGAT1 (102478985).

Modules complete in this genome:
* Phosphatidylcholine (PC) biosynthesis, choline => PC (M00090)
* Phosphatidylcholine (PC) biosynthesis, PE => PC (M00091)
* Phosphatidylethanolamine (PE) biosynthesis, ethanolamine => PE (M00092)
